oxytocin signaling pathway
Sus scrofa, Rat Genome Database Pathway Ontology annotations

The peptide hormone oxytocin plays a central role in parturition, lactation and sexual behavior.

Identifier: PW:0000494
Parent terms: is a peptide and protein hormone signaling pathway
Evidence codes: ISO sequence orthology

Genes annotated directly (4):
- GNA11 (G protein subunit alpha 11): ISO PMID:14624682
- GNAQ (G protein subunit alpha q): ISO PMID:14624682
- OXT (oxytocin/neurophysin I prepropeptide): ISO PMID:14624682; ISO PMID:15821089
- OXTR (oxytocin receptor): ISO PMID:14624682; ISO PMID:15821089
